Type V secretion system in Phocaeicola salanitronis DSM 18170

Genome GCF_000190575.1 (Bacteroidota); 2 of 4 orthologous groups present.

- TamB, Autotransporter translocation and assembly protein TamB (COG2911): BACSA_RS03995 (WP_013616834.1, 1490 aa), BACSA_RS09050 (WP_013617805.1, 1532 aa)
- EstA, Secreted esterase EstA, contains T5SS autotransporter beta-barrel domain (COG5571): BACSA_RS16430 (WP_013619144.1, 185 aa)
Not found in this genome: FhaC (COG2831), Hia (COG5295)
